IMP biosynthesis via salvage pathway in Marinitoga piezophila KA3

Class: Purine metabolism. Proteins placed by automatic annotation (unreviewed entries).

Sub-pathway: IMP from hypoxanthine
Step 1 of 1: hypoxanthine phosphoribosyltransferase (EC 2.4.2.8). Genes: Marpi_1080 (H2J801)
  IMP + diphosphate = hypoxanthine + 5-phospho-alpha-D-ribose 1-diphosphate [RHEA:17973]
  GMP + diphosphate = guanine + 5-phospho-alpha-D-ribose 1-diphosphate [RHEA:25424]
